L-tyrosine biosynthesis in Listeria cornellensis FSL F6-0969

Class: Amino-acid biosynthesis. Proteins placed by automatic annotation (unreviewed entries).

Sub-pathway: (4-hydroxyphenyl)pyruvate from prephenate (NAD(+) route)
Step 1 of 1: prephenate dehydrogenase (EC 1.3.1.12). Genes: PCORN_06230 (W7BWA9)
  prephenate + NAD(+) = 3-(4-hydroxyphenyl)pyruvate + CO2 + NADH [RHEA:13869]
